Bacterial chemotaxis - Panacibacter ginsenosidivorans
KEGG pathway pgin02030
Organism: Panacibacter ginsenosidivorans (Prokaryotes > Bacteria > Bacteroidota > Panacibacter)
Genes are placed on KEGG's reference pathway by orthology. The organism may not use every step.
Class: Cellular Processes > Cell motility

Genes
  FRZ67_12675: chemotaxis protein CheB [K03412; EC 3.1.1.61, 3.5.1.44]
  FRZ67_01275: chemotaxis protein CheR [K13924; EC 2.1.1.80, 3.1.1.61]
  FRZ67_12670: protein-glutamate O-methyltransferase CheR [K00575; EC 2.1.1.80]
  FRZ67_10355: OmpA family protein [K02557]
  FRZ67_08120: OmpA family protein [K02557]
